Secondary bile acid biosynthesis - Nautilia profundicola
KEGG pathway nam00121
Organism: Nautilia profundicola (Prokaryotes > Bacteria > Campylobacterota > Nautilia)
Genes are placed on KEGG's reference pathway by orthology. The organism may not use every step.
Class: Metabolism > Lipid metabolism

The secondary bile acids are derived from the primary bile acids by the enzymatic action of intestinal bacteria through the process of deconjugation and dehydroxylation. The secondary bile acids in humans include deoxycholic acid and lithocholic acid, formed from the 7alpha-dehydroxylation of cholic acid and chenodeoxycholic acid, respectively.

Genes:
NAMH_0962: 7-alpha-hydroxysteroid dehydrogenase [K00076; EC 1.1.1.159]
